beta-Alanine metabolism in Vreelandella stevensii
Subsystem of Halomonas_stevensii_CORRECTED (javiersolerasanchez/TFG_MicrobialCommunity), a genome-scale metabolic model of Vreelandella stevensii. It holds 5 reactions and 7 genes.
The model file names no subsystems; reactions are grouped by the subsystem or pathway that their identifiers have in BiGG, VMH, KEGG or MetaCyc, so a group may be only a fragment of its pathway.

- L-Aspartate + H+ => CO2 + beta-Alanine in the cytosol_0. L-Aspartate 1-carboxy-lyase (EC 4.1.1.11, 4.1.1.15), encoded by fig|1177117.3.peg.2704.
- L-Alanine + 3-Oxopropanoate <=> Pyruvate + beta-Alanine in the cytosol_0. L-Alanine:3-oxopropanoate aminotransferase (EC 2.6.1.18), encoded by fig|1177117.3.peg.1923.
- ATP + beta-Alanine + Pantoate => PPi + AMP + PAN in the cytosol_0. (R)-Pantoate:beta-alanine ligase (AMP-forming) (EC 6.3.2.1), encoded by fig|1177117.3.peg.2705.
- 2-Oxoglutarate + beta-Alanine <=> L-Glutamate + 3-Oxopropanoate in the cytosol_0. Reaction Added from: gene association: original name:3-Aminopropanoate:2-oxoglutarate aminotransferase added from:Halomonas_stevensii_SEED_model (EC 2.6.1.19, 2.6.1.55), no gene assigned.
- NAD + CoA + 3-Oxopropanoate => NADH + CO2 + Acetyl-CoA in the cytosol_0. 3-Oxopropanoate:NAD+ oxidoreductase (decarboxylating, (EC 1.2.1.18, 1.2.1.27), encoded by fig|1177117.3.peg.1922 or fig|1177117.3.peg.3144 or fig|1177117.3.peg.2006 or fig|1177117.3.peg.3219.